# beta-Alanine metabolism - Dehalogenimonas etheniformans
KEGG pathway deth00410
Organism: Dehalogenimonas etheniformans (Prokaryotes > Bacteria > Chloroflexota > Dehalogenimonas)
The steps and any description are KEGG's general ones. This genome's genes are matched to them by orthology.
Only part of this genome's gene assignments is listed here.
Class: Metabolism > Metabolism of other amino acids

## Reactions
  beta-Alanine => Pantothenate. ATP + (R)-Pantoate + beta-Alanine <=> AMP + Diphosphate + Pantothenate (R02473, EC 6.3.2.1). Catalysed by pantoate--beta-alanine ligase: HX448_06635.
  L-Aspartate => beta-Alanine. L-Aspartate <=> beta-Alanine + CO2 (R00489, EC 4.1.1.11). Catalysed by aspartate 1-decarboxylase: HX448_06625.
